# Arginine and proline metabolism - Paramagnetospirillum magneticum
KEGG pathway mag00330
Organism: Paramagnetospirillum magneticum (Prokaryotes > Bacteria > Alphaproteobacteria > Paramagnetospirillum)
Genes are placed on KEGG's reference pathway by orthology. The organism may not use every step.
Class: Metabolism > Amino acid metabolism

Proline biosynthesis, glutamate => proline (module M00015, complete in this genome):
1) L-Glutamate => L-Glutamyl 5-phosphate. ATP + L-Glutamate <=> ADP + L-Glutamyl 5-phosphate (R00239, EC 2.7.2.11). Catalysed by glutamate 5-kinase: amb4080.
2) L-Glutamyl 5-phosphate => L-Glutamate 5-semialdehyde. L-Glutamate 5-semialdehyde + Orthophosphate + NADP+ <=> L-Glutamyl 5-phosphate + NADPH + H+ (R03313, EC 1.2.1.41). Catalysed by glutamate-5-semialdehyde dehydrogenase: amb4082.
3) L-Glutamate 5-semialdehyde <=> (S)-1-Pyrroline-5-carboxylate. L-Glutamate 5-semialdehyde <=> (S)-1-Pyrroline-5-carboxylate + H2O (R03314). Non-enzymatic.
4) (S)-1-Pyrroline-5-carboxylate <=> L-Proline. L-Proline + NADP+ <=> (S)-1-Pyrroline-5-carboxylate + NADPH + H+ (R01251, EC 1.5.1.2). Catalysed by pyrroline-5-carboxylate reductase: amb0545.

Proline degradation, proline => glutamate (module M00970, complete in this genome):
1) L-Proline => (S)-1-Pyrroline-5-carboxylate. L-Proline + Quinone <=> (S)-1-Pyrroline-5-carboxylate + Hydroquinone (R01253, EC 1.5.5.2). Catalysed by RHH-type transcriptional regulator, proline utilization regulon repressor / proline dehydrogenase / delta 1-pyrroline-5-carboxylate dehydrogenase: amb2507.
2) (S)-1-Pyrroline-5-carboxylate <=> L-Glutamate 5-semialdehyde. L-Glutamate 5-semialdehyde <=> (S)-1-Pyrroline-5-carboxylate + H2O (R03314). Non-enzymatic.
3) L-Glutamate 5-semialdehyde => L-Glutamate. L-Glutamate 5-semialdehyde + NADP+ + H2O <=> L-Glutamate + NADPH + H+ (R13148, EC 1.2.1.88). Catalysed by RHH-type transcriptional regulator, proline utilization regulon repressor / proline dehydrogenase / delta 1-pyrroline-5-carboxylate dehydrogenase: amb2507.

Further reactions:
Agmatine => Putrescine. Agmatine + H2O <=> Putrescine + Urea (R01157, EC 3.5.3.11). Catalysed by agmatinase: amb1100.
N4-Acetylaminobutanal => 4-Acetamidobutanoate. N4-Acetylaminobutanal + NAD+ + H2O <=> 4-Acetamidobutanoate + NADH + H+ (R05050, EC 1.2.1.3). Catalysed by aldehyde dehydrogenase (NAD+): amb2593, amb3595.
(S)-1-Pyrroline-5-carboxylate <=> L-Proline. L-Proline + NAD+ <=> (S)-1-Pyrroline-5-carboxylate + NADH + H+ (R01248, EC 1.5.1.2). Catalysed by pyrroline-5-carboxylate reductase: amb0545.
L-Ornithine => Putrescine. L-Ornithine <=> Putrescine + CO2 (R00670, EC 4.1.1.17). Catalysed by ornithine decarboxylase: amb1101, amb1108, amb1388.
4-Guanidinobutanamide => 4-Guanidinobutanoate. 4-Guanidinobutanamide + H2O <=> 4-Guanidinobutanoate + Ammonia (R03180, EC 3.5.1.4). Catalysed by amidase: amb1668.
4-Aminobutyraldehyde => 4-Aminobutanoate. 4-Aminobutyraldehyde + NADP+ + H2O <=> 4-Aminobutanoate + NADPH + H+ (R01986, EC 1.2.1.3). Catalysed by aldehyde dehydrogenase (NAD+): amb2593, amb3595.
4-Aminobutyraldehyde => 4-Aminobutanoate. 4-Aminobutyraldehyde + NAD+ + H2O <=> 4-Aminobutanoate + NADH + H+ (R02549, EC 1.2.1.3). Catalysed by aldehyde dehydrogenase (NAD+): amb2593, amb3595.
L-Glutamate 5-semialdehyde => L-Glutamate. L-Glutamate 5-semialdehyde + NAD+ + H2O <=> L-Glutamate + NADH + H+ (R00245, EC 1.2.1.88). Catalysed by RHH-type transcriptional regulator, proline utilization regulon repressor / proline dehydrogenase / delta 1-pyrroline-5-carboxylate dehydrogenase: amb2507.
(S)-1-Pyrroline-5-carboxylate => L-Glutamate. (S)-1-Pyrroline-5-carboxylate + NAD+ + 2 H2O <=> L-Glutamate + NADH + H+ (R00707, EC 1.2.1.88). Catalysed by RHH-type transcriptional regulator, proline utilization regulon repressor / proline dehydrogenase / delta 1-pyrroline-5-carboxylate dehydrogenase: amb2507.
L-1-Pyrroline-3-hydroxy-5-carboxylate => Hydroxyproline. Hydroxyproline + NAD+ <=> L-1-Pyrroline-3-hydroxy-5-carboxylate + NADH + H+ (R03291, EC 1.5.1.2). Catalysed by pyrroline-5-carboxylate reductase: amb0545.
L-1-Pyrroline-3-hydroxy-5-carboxylate => Hydroxyproline. Hydroxyproline + NADP+ <=> L-1-Pyrroline-3-hydroxy-5-carboxylate + NADPH + H+ (R03293, EC 1.5.1.2). Catalysed by pyrroline-5-carboxylate reductase: amb0545.
L-4-Hydroxyglutamate semialdehyde => L-erythro-4-Hydroxyglutamate. L-erythro-4-Hydroxyglutamate + NADH + H+ <=> L-4-Hydroxyglutamate semialdehyde + NAD+ + H2O (R05051, EC 1.2.1.88). Catalysed by RHH-type transcriptional regulator, proline utilization regulon repressor / proline dehydrogenase / delta 1-pyrroline-5-carboxylate dehydrogenase: amb2507.
L-erythro-4-Hydroxyglutamate => (4R)-4-Hydroxy-2-oxoglutarate. L-erythro-4-Hydroxyglutamate + 2-Oxoglutarate <=> (4R)-4-Hydroxy-2-oxoglutarate + L-Glutamate (R05052, EC 2.6.1.1). Catalysed by aspartate aminotransferase: amb0555.
L-1-Pyrroline-3-hydroxy-5-carboxylate => L-erythro-4-Hydroxyglutamate. L-1-Pyrroline-3-hydroxy-5-carboxylate + NAD+ + 2 H2O <=> L-erythro-4-Hydroxyglutamate + NADH + H+ (R04444, EC 1.2.1.88). Catalysed by RHH-type transcriptional regulator, proline utilization regulon repressor / proline dehydrogenase / delta 1-pyrroline-5-carboxylate dehydrogenase: amb2507.
L-1-Pyrroline-3-hydroxy-5-carboxylate => L-erythro-4-Hydroxyglutamate. L-1-Pyrroline-3-hydroxy-5-carboxylate + NADP+ + 2 H2O <=> L-erythro-4-Hydroxyglutamate + NADPH + H+ (R04445, EC 1.2.1.88). Catalysed by RHH-type transcriptional regulator, proline utilization regulon repressor / proline dehydrogenase / delta 1-pyrroline-5-carboxylate dehydrogenase: amb2507.
Peptide => L-Proline. Peptide + H2O <=> L-Proline + Peptide (R00135, EC 3.4.11.5). Catalysed by proline iminopeptidase: amb0597.

Modules complete in this genome:
Proline biosynthesis, glutamate => proline (M00015)
Proline degradation, proline => glutamate (M00970)
